One subsystem of AGORA2 Eubacterium ramulus ERR1022349, a genome-scale metabolic model of Eubacterium ramulus ERR1022349, version 2.01: 8 reactions and 8 genes.

reaction | equation | compartment | EC | gene rule | PMID
Cytidine Deaminase | Cytidine + Water + proton → Ammonium + Uridine | cytosol | 3.5.4.5 | ERR1022349.contigs.RAST.CDS.2549 | -
Pyrimidine-Nucleoside Phosphorylase (Uracil) | hydrogenphosphate + Uridine ⇌ alpha-D-Ribose 1-phosphate + uracil | cytosol | 2.4.2.2, 2.4.2.3 | ERR1022349.contigs.RAST.CDS.188 | -
DCMP Deaminase | dCMP + Water + proton ⇌ dUMP + Ammonium | cytosol | 3.5.4.12 | ERR1022349.contigs.RAST.CDS.1341 | -
Deoxycytidine Deaminase | Deoxycytidine + Water + proton → Deoxyuridine + Ammonium | cytosol | 3.5.4.5 | ERR1022349.contigs.RAST.CDS.2549 | -
Dihydropyrimidinase (5, 6-Dihydrouracil) | 5,6-dihydrouracil + Water → N-carbamoyl-beta-alaninate + proton | cytosol | 3.5.2.2 | ERR1022349.contigs.RAST.CDS.736 or ERR1022349.contigs.RAST.CDS.737 | -
Dihydropyrimidinase (Dihydrothymine) | 5,6-dihydrothymine + Water → 3-Ureidoisobutyrate + proton | cytosol | 3.5.2.2 | ERR1022349.contigs.RAST.CDS.736 or ERR1022349.contigs.RAST.CDS.737 | -
DUTP Diphosphatase | dUTP + Water → dUMP + proton + Diphosphate | cytosol | 3.6.1.-, 3.6.1.23, 3.6.1.9 | ERR1022349.contigs.RAST.CDS.2211 or ERR1022349.contigs.RAST.CDS.2710 | -
P1,P4-Bis(5-nucleosyl)-tetraphosphate nucleotidohydrolase | Water + P1,P4-Bis(5-uridyl) tetraphosphate; UppppU ⇌ 2 proton + UMP + UTP | cytosol | 3.6.1.17 | ERR1022349.contigs.RAST.CDS.499 | -

Subsystem: Pyrimidine catabolism